Histidine metabolism - Salinisphaera sp. LB1
KEGG pathway saln00340
Organism: Salinisphaera sp. LB1 (Prokaryotes > Bacteria > other Gammaproteobacteria > Salinisphaera)
Genes are placed on KEGG's reference pathway by orthology. The organism may not use every step.
Class: Metabolism > Amino acid metabolism

Histidine biosynthesis, PRPP => histidine (module M00026, complete in this genome):
1. 5-Phospho-alpha-D-ribose 1-diphosphate <=> 1-(5-Phospho-D-ribosyl)-ATP. 1-(5-Phospho-D-ribosyl)-ATP + Diphosphate <=> ATP + 5-Phospho-alpha-D-ribose 1-diphosphate (R01071, EC 2.4.2.17). Catalysed by ATP phosphoribosyltransferase: SALB1_2309; ATP phosphoribosyltransferase regulatory subunit: SALB1_2735.
2. 1-(5-Phospho-D-ribosyl)-ATP => Phosphoribosyl-AMP. 1-(5-Phospho-D-ribosyl)-ATP + H2O <=> Phosphoribosyl-AMP + Diphosphate (R04035, EC 3.6.1.31). Catalysed by phosphoribosyl-ATP pyrophosphohydrolase: SALB1_0518.
3. Phosphoribosyl-AMP => 5-(5-Phospho-D-ribosylaminoformimino)-1-(5-phosphoribosyl)-imidazole-4-carboxamide. Phosphoribosyl-AMP + H2O <=> 5-(5-Phospho-D-ribosylaminoformimino)-1-(5-phosphoribosyl)-imidazole-4-carboxamide (R04037, EC 3.5.4.19). Catalysed by phosphoribosyl-AMP cyclohydrolase: SALB1_0519.
4. 5-(5-Phospho-D-ribosylaminoformimino)-1-(5-phosphoribosyl)-imidazole-4-carboxamide <=> N-(5'-Phospho-D-1'-ribulosylformimino)-5-amino-1-(5''-phospho-D-ribosyl)-4-imidazolecarboxamide (R04640, EC 5.3.1.16). Catalysed by phosphoribosylformimino-5-aminoimidazole carboxamide ribotide isomerase: SALB1_0528.
5. N-(5'-Phospho-D-1'-ribulosylformimino)-5-amino-1-(5''-phospho-D-ribosyl)-4-imidazolecarboxamide => D-erythro-1-(Imidazol-4-yl)glycerol 3-phosphate. N-(5'-Phospho-D-1'-ribulosylformimino)-5-amino-1-(5''-phospho-D-ribosyl)-4-imidazolecarboxamide + L-Glutamine <=> D-erythro-1-(Imidazol-4-yl)glycerol 3-phosphate + 1-(5'-Phosphoribosyl)-5-amino-4-imidazolecarboxamide + L-Glutamate (R04558, EC 4.3.2.10). Catalysed by imidazole glycerol-phosphate synthase subunit HisF: SALB1_0529; imidazole glycerol-phosphate synthase subunit HisH: SALB1_0527.
6. D-erythro-1-(Imidazol-4-yl)glycerol 3-phosphate => 3-(Imidazol-4-yl)-2-oxopropyl phosphate. D-erythro-1-(Imidazol-4-yl)glycerol 3-phosphate <=> 3-(Imidazol-4-yl)-2-oxopropyl phosphate + H2O (R03457, EC 4.2.1.19). Catalysed by imidazoleglycerol-phosphate dehydratase: SALB1_0526.
7. 3-(Imidazol-4-yl)-2-oxopropyl phosphate <=> L-Histidinol phosphate. L-Histidinol phosphate + 2-Oxoglutarate <=> 3-(Imidazol-4-yl)-2-oxopropyl phosphate + L-Glutamate (R03243, EC 2.6.1.9). Catalysed by histidinol-phosphate aminotransferase: SALB1_3366.
8. L-Histidinol phosphate => L-Histidinol. L-Histidinol phosphate + H2O <=> L-Histidinol + Orthophosphate (R03013, EC 3.1.3.15). Catalysed by histidinol-phosphatase: SALB1_1702.
9. L-Histidinol => L-Histidinal. L-Histidinol + NAD+ <=> L-Histidinal + NADH + H+ (R03012, EC 1.1.1.23). Catalysed by histidinol dehydrogenase: SALB1_2310.
10. L-Histidinal => L-Histidine. L-Histidinal + H2O + NAD+ <=> L-Histidine + NADH + H+ (R01163, EC 1.1.1.23). Catalysed by histidinol dehydrogenase: SALB1_2310.

Further reactions:
- L-Histidine => Hercynine. L-Histidine + 3 S-Adenosyl-L-methionine + H+ <=> Hercynine + 3 S-Adenosyl-L-homocysteine (R01169, EC 2.1.1.44). Catalysed by L-histidine Nalpha-methyltransferase: SALB1_3448.
- gamma-L-Glutamyl-S-(hercyn-2-yl)-L-cysteine S-oxide => S-(Hercyn-2-yl)-L-cysteine S-oxide. gamma-L-Glutamyl-S-(hercyn-2-yl)-L-cysteine S-oxide + H2O <=> S-(Hercyn-2-yl)-L-cysteine S-oxide + L-Glutamate (R11021, EC 3.5.1.118). Catalysed by gamma-glutamyl hercynylcysteine S-oxide hydrolase: SALB1_3449.
- Imidazole-4-acetaldehyde => Imidazole-4-acetate. Imidazole-4-acetaldehyde + NAD+ + H2O <=> Imidazole-4-acetate + NADH + H+ (R04065, EC 1.2.1.3). Catalysed by aldehyde dehydrogenase (NAD+): SALB1_0840, SALB1_1965.

Modules complete in this genome:
- Histidine biosynthesis, PRPP => histidine (M00026)
